Organism: Aquicella lusitana. Proteins placed by automatic annotation (unreviewed entries).

Sub-pathway: D-glycero-alpha-D-manno-heptose 7-phosphate and D-glycero-beta-D-manno-heptose 7-phosphate from sedoheptulose 7-phosphate
Step 1 of 1: D-sedoheptulose-7-phosphate isomerase (EC 5.3.1.28). Genes: gmhA (C8D86_10812, A0A370GM67), gmhA (C8D86_10714, A0A370GN44)
  2 D-sedoheptulose 7-phosphate = D-glycero-alpha-D-manno-heptose 7-phosphate + D-glycero-beta-D-manno-heptose 7-phosphate [RHEA:27489]

Pathway: D-glycero-D-manno-heptose 7-phosphate biosynthesis (carbohydrate biosynthesis) in Aquicella lusitana.
